Cytoskeleton organisation > microtubular network > Kinesin microtubule-based motor protein activities > motor protein (Kinesin-10)
Phyllostachys edulis, MapMan bin assignment (PLAZA 5.0)

Identifier: 20.1.3.9
Parent bin: Cytoskeleton organisation > microtubular network > Kinesin microtubule-based motor protein activities

Genes assigned to this bin (5):
- PH02Gene05856
- PH02Gene33781
- PH02Gene20097
- PH02Gene41327
- PH02Gene29930
